Purine metabolism - Burkholderia multivorans ATCC 17616 (Tohoku)
KEGG pathway bmj00230
Organism: Burkholderia multivorans ATCC 17616 (Tohoku) (Prokaryotes > Bacteria > Betaproteobacteria > Burkholderia)
Projected from a reference pathway through KEGG orthologs, so not all of it need apply to this organism.
Class: Metabolism > Nucleotide metabolism

De novo purine biosynthesis, PRPP + glutamine => IMP (module M00048, complete in this genome)
(1) 5-Phospho-alpha-D-ribose 1-diphosphate + L-Glutamine => 5-Phosphoribosylamine. 5-Phosphoribosylamine + Diphosphate + L-Glutamate <=> L-Glutamine + 5-Phospho-alpha-D-ribose 1-diphosphate + H2O (R01072, EC 2.4.2.14). Catalysed by amidophosphoribosyltransferase: purF (BMULJ_03896).
(2) 5-Phosphoribosylamine => 5'-Phosphoribosylglycinamide. ATP + 5-Phosphoribosylamine + Glycine <=> ADP + Orthophosphate + 5'-Phosphoribosylglycinamide (R04144, EC 6.3.4.13). Catalysed by phosphoribosylamine---glycine ligase: purD (BMULJ_02281).
(3) 5'-Phosphoribosylglycinamide => 5'-Phosphoribosyl-N-formylglycinamide. 10-Formyltetrahydrofolate + 5'-Phosphoribosylglycinamide <=> Tetrahydrofolate + 5'-Phosphoribosyl-N-formylglycinamide (R04325, EC 2.1.2.2). Catalysed by phosphoribosylglycinamide formyltransferase 1: purN (BMULJ_02475). Alternatively: Formate + ATP + 5'-Phosphoribosylglycinamide <=> ADP + Orthophosphate + 5'-Phosphoribosyl-N-formylglycinamide (R06974, EC 6.3.1.21). Catalysed by phosphoribosylglycinamide formyltransferase 2: purT (BMULJ_02306).
(4) 5'-Phosphoribosyl-N-formylglycinamide => 2-(Formamido)-N1-(5'-phosphoribosyl)acetamidine. ATP + 5'-Phosphoribosyl-N-formylglycinamide + L-Glutamine + H2O <=> ADP + Orthophosphate + 2-(Formamido)-N1-(5'-phosphoribosyl)acetamidine + L-Glutamate (R04463, EC 6.3.5.3). Catalysed by phosphoribosylformylglycinamidine synthase: purL (BMULJ_01883).
(5) 2-(Formamido)-N1-(5'-phosphoribosyl)acetamidine => Aminoimidazole ribotide. ATP + 2-(Formamido)-N1-(5'-phosphoribosyl)acetamidine <=> ADP + Orthophosphate + Aminoimidazole ribotide (R04208, EC 6.3.3.1). Catalysed by phosphoribosylformylglycinamidine cyclo-ligase: purM (BMULJ_00614).
(6) Aminoimidazole ribotide => 5-Carboxyamino-1-(5-phospho-D-ribosyl)imidazole. ATP + Aminoimidazole ribotide + HCO3- <=> ADP + Orthophosphate + 5-Carboxyamino-1-(5-phospho-D-ribosyl)imidazole (R07404, EC 6.3.4.18). Catalysed by 5-(carboxyamino)imidazole ribonucleotide synthase: purK (BMULJ_02585).
(7) 5-Carboxyamino-1-(5-phospho-D-ribosyl)imidazole <=> 1-(5-Phospho-D-ribosyl)-5-amino-4-imidazolecarboxylate (R07405, EC 5.4.99.18). Catalysed by 5-(carboxyamino)imidazole ribonucleotide mutase: purE (BMULJ_02586).
(8) 1-(5-Phospho-D-ribosyl)-5-amino-4-imidazolecarboxylate <=> 1-(5'-Phosphoribosyl)-5-amino-4-(N-succinocarboxamide)-imidazole. ATP + 1-(5-Phospho-D-ribosyl)-5-amino-4-imidazolecarboxylate + L-Aspartate <=> ADP + Orthophosphate + 1-(5'-Phosphoribosyl)-5-amino-4-(N-succinocarboxamide)-imidazole (R04591, EC 6.3.2.6). Catalysed by phosphoribosylaminoimidazole-succinocarboxamide synthase: purC (BMULJ_02587).
(9) 1-(5'-Phosphoribosyl)-5-amino-4-(N-succinocarboxamide)-imidazole <=> 1-(5'-Phosphoribosyl)-5-amino-4-imidazolecarboxamide. 1-(5'-Phosphoribosyl)-5-amino-4-(N-succinocarboxamide)-imidazole <=> Fumarate + 1-(5'-Phosphoribosyl)-5-amino-4-imidazolecarboxamide (R04559, EC 4.3.2.2). Catalysed by adenylosuccinate lyase: purB (BMULJ_00520).
(10) 1-(5'-Phosphoribosyl)-5-amino-4-imidazolecarboxamide => 1-(5'-Phosphoribosyl)-5-formamido-4-imidazolecarboxamide. 10-Formyltetrahydrofolate + 1-(5'-Phosphoribosyl)-5-amino-4-imidazolecarboxamide <=> Tetrahydrofolate + 1-(5'-Phosphoribosyl)-5-formamido-4-imidazolecarboxamide (R04560, EC 2.1.2.3). Catalysed by phosphoribosylaminoimidazolecarboxamide formyltransferase / IMP cyclohydrolase: purH (BMULJ_00545).
(11) 1-(5'-Phosphoribosyl)-5-formamido-4-imidazolecarboxamide <=> IMP. IMP + H2O <=> 1-(5'-Phosphoribosyl)-5-formamido-4-imidazolecarboxamide (R01127, EC 3.5.4.10). Catalysed by phosphoribosylaminoimidazolecarboxamide formyltransferase / IMP cyclohydrolase: purH.

Purine degradation, xanthine => urea (module M00546, complete in this genome)
(1) Xanthine => Urate. Xanthine + NAD+ + H2O <=> Urate + NADH + H+ (R02103, EC 1.17.1.4). Catalysed by xanthine dehydrogenase YagR molybdenum-binding subunit: coxL (BMULJ_00287); xanthine dehydrogenase YagS FAD-binding subunit: coxM (BMULJ_00286); xanthine dehydrogenase small subunit: xdhA (BMULJ_00686); xanthine dehydrogenase large subunit: xdhA (BMULJ_00687); xanthine dehydrogenase YagT iron-sulfur-binding subunit: BMULJ_00285, BMULJ_04305.
(2) Urate => 5-Hydroxyisourate. Urate + NADH + H+ + Oxygen <=> 5-Hydroxyisourate + NAD+ + H2O (R09514, EC 1.14.13.113). Catalysed by FAD-dependent urate hydroxylase: BMULJ_03413.
(3) 5-Hydroxyisourate => 5-Hydroxy-2-oxo-4-ureido-2,5-dihydro-1H-imidazole-5-carboxylate. 5-Hydroxyisourate + H2O <=> 5-Hydroxy-2-oxo-4-ureido-2,5-dihydro-1H-imidazole-5-carboxylate (R06601, EC 3.5.2.17). Catalysed by 5-hydroxyisourate hydrolase: BMULJ_01935.
(4) 5-Hydroxy-2-oxo-4-ureido-2,5-dihydro-1H-imidazole-5-carboxylate => (S)-Allantoin. 5-Hydroxy-2-oxo-4-ureido-2,5-dihydro-1H-imidazole-5-carboxylate <=> (S)-Allantoin + CO2 (R06604, EC 4.1.1.97). Catalysed by 2-oxo-4-hydroxy-4-carboxy-5-ureidoimidazoline decarboxylase: BMULJ_01939.
(5) (S)-Allantoin <=> Allantoate. (S)-Allantoin + H2O <=> Allantoate (R02425, EC 3.5.2.5). Catalysed by allantoinase: BMULJ_01940.
(6) Allantoate <=> Urea. Allantoate + H2O <=> (S)-Ureidoglycolate + Urea (R02422, EC 3.5.3.4). Catalysed by allantoicase: alc (BMULJ_01938), alc (BMULJ_00498).

Adenine ribonucleotide degradation, AMP => Urate (module M00958, complete in this genome)
(1) AMP => IMP. Reaction R00181. No gene is listed for this step.
(2) IMP => Inosine. IMP + H2O <=> Inosine + Orthophosphate (R01126, EC 3.1.3.5). Catalysed by 5'/3'-nucleotidase: surE (BMULJ_01793), surE (BMULJ_03287).
(3) From the substrate of step 1: AMP => Adenosine. AMP + H2O <=> Adenosine + Orthophosphate (R00183, EC 3.1.3.5). Catalysed by 5'/3'-nucleotidase: surE.
(4) Adenosine => Inosine. Adenosine + H2O <=> Inosine + Ammonia (R01560, EC 3.5.4.4). Catalysed by purine-nucleoside/S-methyl-5'-thioadenosine phosphorylase / adenosine deaminase: yfiH (BMULJ_01760).
(5) Inosine <=> Hypoxanthine. Inosine + Orthophosphate <=> Hypoxanthine + alpha-D-Ribose 1-phosphate (R01863, EC 2.4.2.1). Catalysed by purine-nucleoside/S-methyl-5'-thioadenosine phosphorylase / adenosine deaminase: yfiH; purine/pyrimidine-nucleoside phosphorylase: BMULJ_04400.
(6) Hypoxanthine => Xanthine. Hypoxanthine + NAD+ + H2O <=> Xanthine + NADH + H+ (R01768, EC 1.17.1.4). Catalysed by xanthine dehydrogenase YagR molybdenum-binding subunit: coxL; xanthine dehydrogenase YagS FAD-binding subunit: coxM; xanthine dehydrogenase small subunit: xdhA; xanthine dehydrogenase large subunit: xdhA; xanthine dehydrogenase YagT iron-sulfur-binding subunit: BMULJ_00285, BMULJ_04305.
(7) Xanthine => Urate. Reaction R02103 (coxL, coxM, xdhA, BMULJ_00285, BMULJ_04305), as in step 1 of module M00546.

Guanine ribonucleotide biosynthesis, IMP => GDP,GTP (module M00050, complete in this genome)
(1) IMP => Xanthosine 5'-phosphate. IMP + NAD+ + H2O <=> Xanthosine 5'-phosphate + NADH + H+ (R01130, EC 1.1.1.205). Catalysed by IMP dehydrogenase: guaB (BMULJ_01962).
(2) Xanthosine 5'-phosphate => GMP. ATP + Xanthosine 5'-phosphate + Ammonia <=> AMP + Diphosphate + GMP (R01230, EC 6.3.5.2). Catalysed by GMP synthase (glutamine-hydrolysing): guaA (BMULJ_03194), guaA (BMULJ_01960). Alternatively: ATP + Xanthosine 5'-phosphate + L-Glutamine + H2O <=> AMP + Diphosphate + GMP + L-Glutamate (R01231, EC 6.3.5.2). Catalysed by GMP synthase (glutamine-hydrolysing): guaA.
(3) GMP <=> GDP. ATP + GMP <=> ADP + GDP (R00332, EC 2.7.4.8). Catalysed by guanylate kinase: gmk (BMULJ_00835).
(4) GDP <=> GTP. ATP + GDP <=> ADP + GTP (R00330, EC 2.7.4.6). Catalysed by nucleoside-diphosphate kinase: ndk (BMULJ_01783).

Adenine ribonucleotide biosynthesis, IMP => ADP,ATP (module M00049, complete in this genome)
(1) IMP => N6-(1,2-Dicarboxyethyl)-AMP. GTP + IMP + L-Aspartate <=> GDP + Orthophosphate + N6-(1,2-Dicarboxyethyl)-AMP (R01135, EC 6.3.4.4). Catalysed by adenylosuccinate synthase: purA (BMULJ_05365), purA (BMULJ_01769).
(2) N6-(1,2-Dicarboxyethyl)-AMP => AMP. N6-(1,2-Dicarboxyethyl)-AMP <=> Fumarate + AMP (R01083, EC 4.3.2.2). Catalysed by adenylosuccinate lyase: purB.
(3) AMP <=> ADP. ATP + AMP <=> 2 ADP (R00127, EC 2.7.4.3). Catalysed by adenylate kinase: adk (BMULJ_02512).
(4) ADP <=> ATP. ATP + NDP <=> ADP + Nucleoside triphosphate (R00331, EC 2.7.4.6). Catalysed by nucleoside-diphosphate kinase: ndk.

Deoxyribonucleotide biosynthesis, ADP/GDP/CDP/UDP => dATP/dGTP/dCTP/dUTP (module M00053, complete in this genome)
(1) ADP => dADP. dADP + Thioredoxin disulfide + H2O <=> Thioredoxin + ADP (R02017, EC 1.17.4.1). Catalysed by ribonucleoside-diphosphate reductase alpha chain: nrdA (BMULJ_05649), nrdA (BMULJ_00448); ribonucleoside-diphosphate reductase beta chain: nrdB (BMULJ_00449).
(2) dADP <=> dATP. ATP + dADP <=> ADP + dATP (R01137, EC 2.7.4.6). Catalysed by nucleoside-diphosphate kinase: ndk.
(3) New starting compound: GDP => dGDP. dGDP + Thioredoxin disulfide + H2O <=> GDP + Thioredoxin (R02019, EC 1.17.4.1). Catalysed by ribonucleoside-diphosphate reductase alpha chain: nrdA; ribonucleoside-diphosphate reductase beta chain: nrdB.
(4) dGDP <=> dGTP. ATP + dGDP <=> ADP + dGTP (R01857, EC 2.7.4.6). Catalysed by nucleoside-diphosphate kinase: ndk.
(5) New starting compound: CDP => dCDP. dCDP + Thioredoxin disulfide + H2O <=> Thioredoxin + CDP (R02024, EC 1.17.4.1). Catalysed by ribonucleoside-diphosphate reductase alpha chain: nrdA; ribonucleoside-diphosphate reductase beta chain: nrdB.
(6) dCDP => dCTP. ATP + dCDP <=> ADP + dCTP (R02326, EC 2.7.4.6). Catalysed by nucleoside-diphosphate kinase: ndk.
(7) New starting compound: UDP => dUDP. dUDP + Thioredoxin disulfide + H2O <=> Thioredoxin + UDP (R02018, EC 1.17.4.1). Catalysed by ribonucleoside-diphosphate reductase alpha chain: nrdA; ribonucleoside-diphosphate reductase beta chain: nrdB.
(8) dUDP => dUTP. ATP + dUDP <=> ADP + dUTP (R02331, EC 2.7.4.6). Catalysed by nucleoside-diphosphate kinase: ndk.

Guanine ribonucleotide degradation, GMP => Urate (module M00959, complete in this genome)
(1) GMP => Guanosine. GMP + H2O <=> Guanosine + Orthophosphate (R01227, EC 3.1.3.5). Catalysed by 5'/3'-nucleotidase: surE.
(2) Guanosine <=> Guanine. Guanosine + Orthophosphate <=> Guanine + alpha-D-Ribose 1-phosphate (R02147, EC 2.4.2.1). Catalysed by purine-nucleoside/S-methyl-5'-thioadenosine phosphorylase / adenosine deaminase: yfiH; purine/pyrimidine-nucleoside phosphorylase: BMULJ_04400.
(3) Guanine => Xanthine. Guanine + H2O <=> Xanthine + Ammonia (R01676, EC 3.5.4.3). Catalysed by guanine deaminase: guaD (BMULJ_00864).
(4) Xanthine => Urate. Reaction R02103 (coxL, coxM, xdhA, BMULJ_00285, BMULJ_04305), as in step 1 of module M00546.

Further reactions
- D-Ribose 5-phosphate => 5-Phospho-alpha-D-ribose 1-diphosphate. ATP + D-Ribose 5-phosphate <=> AMP + 5-Phospho-alpha-D-ribose 1-diphosphate (R01049, EC 2.7.6.1). Catalysed by ribose-phosphate pyrophosphokinase: prsA (BMULJ_05600), prsA (BMULJ_02747).
- 1-(5'-Phosphoribosyl)-5-amino-4-imidazolecarboxamide <=> 5-Amino-4-imidazolecarboxyamide. 1-(5'-Phosphoribosyl)-5-amino-4-imidazolecarboxamide + Diphosphate <=> 5-Amino-4-imidazolecarboxyamide + 5-Phospho-alpha-D-ribose 1-diphosphate (R04378, EC 2.4.2.7). Catalysed by adenine phosphoribosyltransferase: apt (BMULJ_02728).
- AMP => Adenine. AMP + H2O <=> Adenine + D-Ribose 5-phosphate (R00182, EC 3.2.2.4). Catalysed by AMP nucleosidase: amn (BMULJ_03639).
- Adenine => Hypoxanthine. Adenine + H2O <=> Hypoxanthine + Ammonia (R01244, EC 3.5.4.2). Catalysed by adenine deaminase: add (BMULJ_00865).
- Hypoxanthine => IMP. IMP + Diphosphate <=> Hypoxanthine + 5-Phospho-alpha-D-ribose 1-diphosphate (R01132, EC 2.4.2.8). Catalysed by hypoxanthine phosphoribosyltransferase: hpt (BMULJ_00443).
- dAMP <=> dADP. ATP + dAMP <=> ADP + dADP (R01547, EC 2.7.4.3). Catalysed by adenylate kinase: adk.
- dAMP <=> Deoxyadenosine. dAMP + H2O <=> Deoxyadenosine + Orthophosphate (R02088, EC 3.1.3.5). Catalysed by 5'/3'-nucleotidase: surE.
- AMP <=> Adenine. AMP + Diphosphate <=> Adenine + 5-Phospho-alpha-D-ribose 1-diphosphate (R00190, EC 2.4.2.7). Catalysed by adenine phosphoribosyltransferase: apt.
- Adenosine <=> AMP. ATP + Adenosine <=> ADP + AMP (R00185, EC 2.7.1.20). Catalysed by adenosine kinase: adk (BMULJ_00453).
- Adenosine <=> Adenine. Adenosine + Orthophosphate <=> Adenine + alpha-D-Ribose 1-phosphate (R01561, EC 2.4.2.1). Catalysed by purine-nucleoside/S-methyl-5'-thioadenosine phosphorylase / adenosine deaminase: yfiH; purine/pyrimidine-nucleoside phosphorylase: BMULJ_04400.
- Xanthine => Xanthosine 5'-phosphate. Xanthosine 5'-phosphate + Diphosphate <=> Xanthine + 5-Phospho-alpha-D-ribose 1-diphosphate (R02142, EC 2.4.2.8). Catalysed by hypoxanthine phosphoribosyltransferase: hpt.
- Xanthosine 5'-phosphate => Xanthosine. Xanthosine 5'-phosphate + H2O <=> Xanthosine + Orthophosphate (R02719, EC 3.1.3.5). Catalysed by 5'/3'-nucleotidase: surE.
- Xanthosine <=> Xanthine. Xanthosine + Orthophosphate <=> Xanthine + alpha-D-Ribose 1-phosphate (R02297, EC 2.4.2.1). Catalysed by purine/pyrimidine-nucleoside phosphorylase: BMULJ_04400.
- (S)-Allantoin <=> (R)(-)-Allantoin (R03925, EC 5.1.99.3). Catalysed by allantoin racemase: hyuE (BMULJ_01941).
- (S)-Ureidoglycine => (S)-Ureidoglycolate. (S)-Ureidoglycine + H2O <=> (S)-Ureidoglycolate + Ammonia (R05554, EC 3.5.3.26). Catalysed by (S)-ureidoglycine aminohydrolase: BMULJ_05196.
- (S)-Ureidoglycolate <=> Urea + Glyoxylate. (S)-Ureidoglycolate <=> Glyoxylate + Urea (R00776, EC 4.3.2.3). Catalysed by ureidoglycolate lyase: allA (BMULJ_00499), allA (BMULJ_01937); ureidoglycolate lyase: BMULJ_05242.
- Urea => HCO3- + Ammonia. Urea + 2 H2O <=> HCO3- + 2 Ammonia (R13420, EC 3.5.1.5). Catalysed by urease subunit alpha: ureC (BMULJ_00746); urease subunit beta: ureB (BMULJ_00747); urease subunit gamma: ureA (BMULJ_00748).
- P1,P4-Bis(5'-adenosyl)tetraphosphate => ADP. P1,P4-Bis(5'-adenosyl)tetraphosphate + H2O <=> 2 ADP (R00125, EC 3.6.1.41). Catalysed by bis(5'-nucleosyl)-tetraphosphatase (symmetrical): apaH (BMULJ_00720).
- 3',5'-Cyclic AMP => AMP. 3',5'-Cyclic AMP + H2O <=> AMP (R00191, EC 3.1.4.53). Catalysed by 3',5'-cyclic-AMP phosphodiesterase: icc (BMULJ_01166).
- Guanine => GMP. GMP + Diphosphate <=> Guanine + 5-Phospho-alpha-D-ribose 1-diphosphate (R01229, EC 2.4.2.8). Catalysed by hypoxanthine phosphoribosyltransferase: hpt.
- dGTP => dGMP. dGTP + H2O <=> dGMP + Diphosphate (R01855, EC 3.6.1.-). Catalysed by XTP/dITP diphosphohydrolase: ham1 (BMULJ_00832).
- dGMP <=> Deoxyguanosine. dGMP + H2O <=> Deoxyguanosine + Orthophosphate (R01968, EC 3.1.3.5). Catalysed by 5'/3'-nucleotidase: surE.
- dGMP <=> dGDP. ATP + dGMP <=> ADP + dGDP (R02090, EC 2.7.4.8). Catalysed by guanylate kinase: gmk.
- N6-Succino-2-amino-2'-deoxyadenylate => dZMP. N6-Succino-2-amino-2'-deoxyadenylate <=> dZMP + Fumarate (R12851, EC 4.3.2.2). Catalysed by adenylosuccinate lyase: purB.
- dZMP => dZDP. dZMP + ATP <=> dZDP + ADP (R12852, EC 2.7.4.8). Catalysed by guanylate kinase: gmk.
- dZDP => dZTP. dZDP + ATP <=> dZTP + ADP (R12853, EC 2.7.4.6). Catalysed by nucleoside-diphosphate kinase: ndk.
- dGTP => Deoxyguanosine. dGTP + H2O <=> Deoxyguanosine + Triphosphate (R01856, EC 3.1.5.1). Catalysed by dGTPase: dgt (BMULJ_02957).
- GTP => Guanosine 3'-diphosphate 5'-triphosphate. ATP + GTP <=> AMP + Guanosine 3'-diphosphate 5'-triphosphate (R00429, EC 2.7.6.5). Catalysed by GTP pyrophosphokinase: relA (BMULJ_01459); GTP diphosphokinase / guanosine-3',5'-bis(diphosphate) 3'-diphosphatase: spoT (BMULJ_06164), relA (BMULJ_00837).
- Guanosine 3'-diphosphate 5'-triphosphate <=> Guanosine 3',5'-bis(diphosphate). Guanosine 3'-diphosphate 5'-triphosphate + H2O <=> Guanosine 3',5'-bis(diphosphate) + Orthophosphate (R03409, EC 3.6.1.11, 3.6.1.40). Catalysed by exopolyphosphatase / guanosine-5'-triphosphate,3'-diphosphate pyrophosphatase: ppx (BMULJ_01231).
- Guanosine 3',5'-bis(diphosphate) <=> GDP. Guanosine 3',5'-bis(diphosphate) + H2O <=> GDP + Diphosphate (R00336, EC 3.1.7.2). Catalysed by GTP diphosphokinase / guanosine-3',5'-bis(diphosphate) 3'-diphosphatase: spoT, relA.
- IDP <=> ITP. ATP + IDP <=> ADP + ITP (R00722, EC 2.7.4.6). Catalysed by nucleoside-diphosphate kinase: ndk.
- ITP => IMP. ITP + H2O <=> IMP + Diphosphate (R00720, EC 3.6.1.66). Catalysed by XTP/dITP diphosphohydrolase: ham1.
- ADP-ribose => D-Ribose 5-phosphate. ADP-ribose + H2O <=> AMP + D-Ribose 5-phosphate (R01054, EC 3.6.1.13, 3.6.1.-). Catalysed by ADP-ribose diphosphatase: nudF (BMULJ_02220).
- alpha-D-Ribose 1-phosphate <=> D-Ribose 5-phosphate (R01057, EC 5.4.2.2). Catalysed by phosphomannomutase / phosphoglucomutase: manB (BMULJ_00739).
- XTP => Xanthosine 5'-phosphate. XTP + H2O <=> Xanthosine 5'-phosphate + Diphosphate (R02720, EC 3.6.1.66). Catalysed by XTP/dITP diphosphohydrolase: ham1.
- dIDP <=> dITP. ATP + dIDP <=> ADP + dITP (R03530, EC 2.7.4.6). Catalysed by nucleoside-diphosphate kinase: ndk.
- dITP => 2'-Deoxyinosine 5'-phosphate. dITP + H2O <=> 2'-Deoxyinosine 5'-phosphate + Diphosphate (R03531, EC 3.6.1.66). Catalysed by XTP/dITP diphosphohydrolase: ham1.
- 2',3'-Cyclic AMP => 3'-AMP. 2',3'-Cyclic AMP + H2O <=> 3'-AMP (R03537, EC 3.1.4.16). Catalysed by 2',3'-cyclic-nucleotide 2'-phosphodiesterase / 3'-nucleotidase: cpdB (BMULJ_02852).
- 3'-AMP => Adenosine. 3'-AMP + H2O <=> Adenosine + Orthophosphate (R01562, EC 3.1.3.6). Catalysed by 2',3'-cyclic-nucleotide 2'-phosphodiesterase / 3'-nucleotidase: cpdB; 5'/3'-nucleotidase: surE.
- 2',3'-Cyclic GMP => Guanosine 3'-phosphate. 2',3'-Cyclic GMP + H2O <=> Guanosine 3'-phosphate (R05135, EC 3.1.4.16). Catalysed by 2',3'-cyclic-nucleotide 2'-phosphodiesterase / 3'-nucleotidase: cpdB.
- Guanosine 3'-phosphate => Guanosine. Guanosine 3'-phosphate + H2O <=> Guanosine + Orthophosphate (R02148, EC 3.1.3.6). Catalysed by 2',3'-cyclic-nucleotide 2'-phosphodiesterase / 3'-nucleotidase: cpdB; 5'/3'-nucleotidase: surE.
- Sulfate => Adenylyl sulfate. ATP + Sulfate <=> Diphosphate + Adenylyl sulfate (R00529, EC 2.7.7.4). Catalysed by sulfate adenylyltransferase subunit 1: cysN (BMULJ_02435); sulfate adenylyltransferase subunit 2: cysD (BMULJ_02436).

Compounds on the reference map, across all species
ATP; ADP; CO2; Ammonia; AMP; GDP; Glycine; DNA; GTP; RNA; Glyoxylate; 3'-Phosphoadenylyl sulfate; Adenosine 3',5'-bisphosphate; Sulfate; L-Glutamine; ITP; Urea; IDP; D-Ribose 5-phosphate; 5-Phospho-alpha-D-ribose 1-diphosphate; IMP; dATP; GMP; Adenine; Carbamoyl phosphate; dADP; Oxalate; Adenosine; Adenylyl sulfate; Guanine; Hypoxanthine; dGTP; HCO3-; Inosine; ADP-ribose; Deoxyguanosine; dAMP; dGDP; dGMP; Urate; Xanthine; Guanosine; Allantoate; Deoxyadenosine; 3',5'-Cyclic AMP; (S)-Ureidoglycolate; alpha-D-Ribose 1-phosphate; Xanthosine 5'-phosphate; XTP; Oxalureate; 3',5'-Cyclic GMP; Guanosine 3',5'-bis(diphosphate); P1,P4-Bis(5'-adenosyl)tetraphosphate; P1,P4-Bis(5'-guanosyl) tetraphosphate; dIDP; dITP; 3'-AMP; Oxamate; Xanthosine; (S)-Ureidoglycine; (R)(-)-Allantoin; (S)-Allantoin; 2',3'-Cyclic AMP; N-Formiminoglycine; 5-Phosphoribosylamine; Aminoimidazole ribotide; Adenosine tetraphosphate; Inosine 5'-tetraphosphate; N6-(1,2-Dicarboxyethyl)-AMP; 5'-Phosphoribosylglycinamide; 5-Amino-4-imidazolecarboxyamide; 5'-Phosphoribosyl-N-formylglycinamide; P1,P4-Bis(5'-xanthosyl) tetraphosphate; Guanosine 3'-diphosphate 5'-triphosphate; 2-(Formamido)-N1-(5'-phosphoribosyl)acetamidine; 1-(5'-Phosphoribosyl)-5-amino-4-imidazolecarboxamide; 1-(5'-Phosphoribosyl)-5-formamido-4-imidazolecarboxamide; 1-(5-Phospho-D-ribosyl)-5-amino-4-imidazolecarboxylate; 1-(5'-Phosphoribosyl)-5-amino-4-(N-succinocarboxamide)-imidazole; 5-Aminoimidazole; Deoxyinosine; Urate-3-ribonucleoside; 5-Ureido-4-imidazole carboxylate; 5-Amino-4-imidazole carboxylate; Acetyl adenylate; Guanosine 3'-phosphate; 2',3'-Cyclic GMP; Imidazolone; 2'-Deoxyinosine 5'-phosphate; P1,P3-Bis(5'-adenosyl) triphosphate; 5'-Benzoylphosphoadenosine; 5'-Butyrylphosphoinosine; 5-Hydroxyisourate; 5-Hydroxy-2-oxo-4-ureido-2,5-dihydro-1H-imidazole-5-carboxylate; 5-Carboxyamino-1-(5-phospho-D-ribosyl)imidazole; N6-Succino-2-amino-2'-deoxyadenylate; dZMP; dZDP; dZTP; 8-Hydroxyadenine; 2,8-Dihydroxyadenine

Modules complete in this genome
- De novo purine biosynthesis, PRPP + glutamine => IMP (M00048)
- Adenine ribonucleotide biosynthesis, IMP => ADP,ATP (M00049)
- Guanine ribonucleotide biosynthesis, IMP => GDP,GTP (M00050)
- Deoxyribonucleotide biosynthesis, ADP/GDP/CDP/UDP => dATP/dGTP/dCTP/dUTP (M00053)
- PRPP biosynthesis, ribose-5P => PRPP (M00005)
- Purine degradation, xanthine => urea (M00546)
- Guanine ribonucleotide degradation, GMP => Urate (M00959)
- Adenine ribonucleotide degradation, AMP => Urate (M00958)

Related pathways
- Pentose phosphate pathway; Arginine biosynthesis; Alanine, aspartate and glutamate metabolism; Glycine, serine and threonine metabolism; Histidine metabolism; Glyoxylate and dicarboxylate metabolism; Thiamine metabolism; Riboflavin metabolism; Folate biosynthesis
